Organism: Oceanimonas doudoroffii. Proteins placed by automatic annotation (unreviewed entries).

Sub-pathway: XMP from xanthine
Step 1 of 1: xanthine phosphoribosyltransferase (EC 2.4.2.22); hypoxanthine phosphoribosyltransferase (EC 2.4.2.8). Genes: gpt (B6S08_15250, A0A233RBL7)
  XMP + diphosphate = xanthine + 5-phospho-alpha-D-ribose 1-diphosphate [RHEA:10800]
  IMP + diphosphate = hypoxanthine + 5-phospho-alpha-D-ribose 1-diphosphate [RHEA:17973]
  GMP + diphosphate = guanine + 5-phospho-alpha-D-ribose 1-diphosphate [RHEA:25424]

Pathway: XMP biosynthesis via salvage pathway (purine metabolism) in Oceanimonas doudoroffii.
